L-phenylalanine biosynthesis in Sphingomonas suaedae

Class: Amino-acid biosynthesis. Proteins placed by automatic annotation (unreviewed entries).

Sub-pathway: phenylpyruvate from prephenate
Step 1 of 1: prephenate dehydratase (EC 4.2.1.51). Genes: FPZ54_14210 (A0A518RHX4)
  prephenate + H(+) = 3-phenylpyruvate + CO2 + H2O [RHEA:21648]
